Tricarboxylic acid cycle in Salicibibacter cibarius

Class: Carbohydrate metabolism. Proteins placed by automatic annotation (unreviewed entries).

Sub-pathway: (S)-malate from fumarate
Step 1 of 1: fumarate hydratase (EC 4.2.1.2). Genes: fumC (HUG15_15880, A0A7T6Z4R7)
  (S)-malate = fumarate + H2O [RHEA:12460]

Sub-pathway: oxaloacetate from (S)-malate (quinone route)
Step 1 of 1: malate dehydrogenase (quinone) (EC 1.1.5.4). Genes: mqo (HUG15_20055, A0A7T7CDW1)
  (S)-malate + a quinone = a quinol + oxaloacetate [RHEA:46012]

Sub-pathway: isocitrate from oxaloacetate
Step 1 of 2: citrate synthase (unknown stereospecificity) (EC 2.3.3.16); citrate (Si)-synthase (EC 2.3.3.1). Genes: mmgD (HUG15_07710, A0A7T6Z2H5), citZ (HUG15_18040, A0A7T6Z5I9)
  oxaloacetate + acetyl-CoA + H2O = citrate + CoA + H(+) [RHEA:16845]
Step 2 of 2: aconitate hydratase (EC 4.2.1.3). Genes: HUG15_02895 (A0A7T6Z0G1), acnA (HUG15_12095, A0A7T6Z3K0)
  citrate = D-threo-isocitrate [RHEA:10336]

Sub-pathway: succinate from succinyl-CoA (ligase route)
Step 1 of 1: succinate--CoA ligase (ADP-forming) (EC 6.2.1.5); succinate--CoA ligase (GDP-forming) (EC 6.2.1.4). Genes: sucD (HUG15_13020, A0A7T6Z3W3), sucC (HUG15_13025, A0A7T6Z4U1)
  succinate + ATP + CoA = succinyl-CoA + ADP + phosphate [RHEA:17661]
  GTP + succinate + CoA = succinyl-CoA + GDP + phosphate [RHEA:22120]
